L-tryptophan degradation via kynurenine pathway in Microcebus murinus

Class: Amino-acid degradation. Proteins placed by automatic annotation (unreviewed entries).

Sub-pathway: L-kynurenine from L-tryptophan
Step 1 of 2: tryptophan 2,3-dioxygenase (EC 1.13.11.11). Genes: TDO2 (A0A8C5V3E1)
  L-tryptophan + O2 = N-formyl-L-kynurenine [RHEA:24536]
Step 2 of 2: arylformamidase (EC 3.5.1.9). Genes: AFMID (A0A8B7FSH5)
  N-formyl-L-kynurenine + H2O = L-kynurenine + formate + H(+) [RHEA:13009]
